Vesicle trafficking > vesicle tethering > GARP/EARP complexes
Solanum tuberosum, MapMan bin assignment (Mercator4 v7, UniTato)

Identifier: 22.7.8
Parent bin: Vesicle trafficking > vesicle tethering
Child terms with annotated genes: Vesicle trafficking > vesicle tethering > GARP/EARP complexes > component *(VPS51/UNH) (2); Vesicle trafficking > vesicle tethering > GARP/EARP complexes > component *(VPS52/POK) (1); Vesicle trafficking > vesicle tethering > GARP/EARP complexes > component *(VPS53/HIT1) (1); Vesicle trafficking > vesicle tethering > GARP/EARP complexes > GARP-specific component *(VPS54) (3); Vesicle trafficking > vesicle tethering > GARP/EARP complexes > EARP-specific component *(Syndetin-like) (1)

Vesicle trafficking > vesicle tethering > GARP/EARP complexes > component *(VPS51/UNH) (2):
Soltu.DM.01G024820, Soltu.DM.06G000130

Vesicle trafficking > vesicle tethering > GARP/EARP complexes > component *(VPS52/POK) (1):
- Soltu.DM.02G034140

Vesicle trafficking > vesicle tethering > GARP/EARP complexes > component *(VPS53/HIT1) (1):
- Soltu.DM.04G018820

Vesicle trafficking > vesicle tethering > GARP/EARP complexes > GARP-specific component *(VPS54) (3):
Soltu.DM.02G003200, Soltu.DM.02G012630, Soltu.DM.02G012640

Vesicle trafficking > vesicle tethering > GARP/EARP complexes > EARP-specific component *(Syndetin-like) (1):
Soltu.DM.11G020970
